MapMan bin: Coenzyme metabolism > iron-sulfur cluster assembly machinery > plastidial SUF system > assembly phase > SUF-BCD scaffold complex > component SUF-D
Species: Coffea canephora
Database: MapMan bin assignment (PLAZA 5.0)
Identifier: 7.11.1.1.1.3
Parent bin: Coenzyme metabolism > iron-sulfur cluster assembly machinery > plastidial SUF system > assembly phase > SUF-BCD scaffold complex

Genes assigned to this bin (1):
- Cc08_g02430
